Organism: Trochodendron aralioides
Source: MapMan bin assignment (PLAZA 5.0)

Genes assigned to this bin (1):
- TAR629G2477

MapMan bin: Carbohydrate metabolism > nucleotide sugar biosynthesis > GDP-L-fucose biosynthesis > salvage biosynthesis > bifunctional L-fucokinase and GDP-L-fucose pyrophosphorylase
Identifier: 3.13.2.2.1
Parent bin: Carbohydrate metabolism > nucleotide sugar biosynthesis > GDP-L-fucose biosynthesis > salvage biosynthesis
